Organism: Sequoiadendron giganteum
Source: MapMan bin assignment (PLAZA 5.0)

Genes assigned to this bin (3):
- SEGI_34902
- SEGI_09311
- SEGI_16224

MapMan bin: Chromatin organisation > chromatin structure > structure modulation > regulatory factor (DEK)
Identifier: 12.1.4.1
Parent bin: Chromatin organisation > chromatin structure > structure modulation
